EMBL GEMs Verminephrobacter eiseniae EF01 2: Glyoxylate and dicarboxylate metabolism
Organism: Verminephrobacter eiseniae EF01 2
4 reactions and 8 genes.
The model file names no subsystems; reactions are grouped by the subsystem or pathway that their identifiers have in BiGG, VMH, KEGG or MetaCyc, so a group may be only a fragment of its pathway.

1. Glycolate oxidase (GLYCTO1), EC 1.1.3.15
   Glycolate + O2 => Glyoxylate + Hydrogen peroxide  (cytosol)
   Genes: WP_011809635.1 or (WP_011808422.1 and WP_011811033.1 and WP_011811034.1)

2. Glyoxylate oxidase (GLXO1)
   Glyoxylate + H2O + NAD+ => 2 H+ + NADH + Oxalate  (cytosol)
   Genes: WP_011810430.1 or WP_011811226.1

3. Serine-glyoxilate aminotransferase (SPT_syn), EC 2.6.1.45
   Glyoxylate + L-Serine <=> Glycine + Hydroxypyruvate  (cytosol)
   Genes: WP_011808758.1

4. Glycine oxidase (GLYO1), EC 1.4.3.19, 1.4.3.3
   Glycine + H2O + O2 => Glyoxylate + Hydrogen peroxide + Ammonium  (cytosol)
   Genes: WP_011810480.1

Genes: WP_011810430.1, WP_011811226.1, WP_011809635.1, WP_011808422.1, WP_011811033.1, WP_011811034.1, WP_011810480.1, WP_011808758.1